Type V secretion system in Parvularcula bermudensis HTCC2503

Genome GCF_000152825.2 (Alphaproteobacteria); 1 of 4 orthologous groups present.

- TamB, Autotransporter translocation and assembly protein TamB (COG2911): PB2503_RS12530 (WP_013301626.1, 1296 aa)
Not found in this genome: FhaC (COG2831), Hia (COG5295), EstA (COG5571)
